Molybdopterin biosynthesis in Rubripirellula reticaptiva

Class: Cofactor biosynthesis. Proteins placed by automatic annotation (unreviewed entries).

Member: molybdopterin adenylyltransferase (EC 2.7.7.75). Genes: mog (Poly59_14840, A0A5C6F1G0)
  molybdopterin + ATP + H(+) = adenylyl-molybdopterin + diphosphate [RHEA:31331]
Member: molybdopterin molybdotransferase (EC 2.10.1.1). Genes: moeA (Poly59_23470, A0A5C6F2M5)
  adenylyl-molybdopterin + molybdate = Mo-molybdopterin + AMP + H(+) [RHEA:35047]
Member: GTP 3',8-cyclase (EC 4.1.99.22). Genes: moaA_1 (Poly59_48250, A0A5C6EK26)
  GTP + AH2 + S-adenosyl-L-methionine = (8S)-3',8-cyclo-7,8-dihydroguanosine 5'-triphosphate + 5'-deoxyadenosine + L-methionine + A + H(+) [RHEA:49576]
Member: cyclic pyranopterin monophosphate synthase (EC 4.6.1.17). Genes: moaC (Poly59_17110, A0A5C6F0M6)
  (8S)-3',8-cyclo-7,8-dihydroguanosine 5'-triphosphate = cyclic pyranopterin phosphate + diphosphate [RHEA:49580]
Other members. Genes: Poly59_37230 (A0A5C6EP16)
